Pathway: Fructose and mannose metabolism - Nocardioides okcheonensis
KEGG pathway noq00051
Organism: Nocardioides okcheonensis (Prokaryotes > Bacteria > Actinomycetota > Nocardioides)
Projected from a reference pathway through KEGG orthologs, so not all of it need apply to this organism.
Class: Metabolism > Carbohydrate metabolism

[GDP-Man biosynthesis, Man => GDP-Man (module M01015, partly present)]
1. D-Mannose => D-Mannose 6-phosphate. Reaction R01326. No gene is listed for this step.
2. D-Mannose 6-phosphate <=> D-Mannose 1-phosphate (R01818, EC 5.4.2.8). Catalysed by phosphomannomutase: LN652_18375.
3. D-Mannose 1-phosphate => GDP-mannose. GTP + D-Mannose 1-phosphate <=> Diphosphate + GDP-mannose (R00885, EC 2.7.7.13). Catalysed by mannose-1-phosphate guanylyltransferase: LN652_14550.

[Further reactions]
- GDP-mannose => GDP-4-dehydro-6-deoxy-D-mannose. GDP-mannose <=> GDP-4-dehydro-6-deoxy-D-mannose + H2O (R00888, EC 4.2.1.47). Catalysed by GDPmannose 4,6-dehydratase: gmd (LN652_10435), LN652_10440.
- D-Fructose => D-Fructose 6-phosphate. ATP + D-Fructose <=> ADP + D-Fructose 6-phosphate (R00760, EC 2.7.1.4). Catalysed by fructokinase: LN652_16320.
- D-Fructose 1,6-bisphosphate => D-Fructose 6-phosphate. D-Fructose 1,6-bisphosphate + H2O <=> D-Fructose 6-phosphate + Orthophosphate (R00762, EC 3.1.3.11). Catalysed by fructose-1,6-bisphosphatase II: glpX (LN652_08235).
- D-Fructose 6-phosphate <=> D-Fructose 1,6-bisphosphate. Diphosphate + D-Fructose 6-phosphate <=> Orthophosphate + D-Fructose 1,6-bisphosphate (R00764, EC 2.7.1.90). Catalysed by diphosphate-dependent phosphofructokinase: LN652_05040.
- D-Fructose 1,6-bisphosphate <=> D-Glyceraldehyde 3-phosphate. D-Fructose 1,6-bisphosphate <=> Glycerone phosphate + D-Glyceraldehyde 3-phosphate (R01068, EC 4.1.2.13). Catalysed by fructose-bisphosphate aldolase, class II: fbaA (LN652_11145).
- D-Glyceraldehyde 3-phosphate <=> Glycerone phosphate (R01015, EC 5.3.1.1). Catalysed by triosephosphate isomerase (TIM): tpiA (LN652_04045).
- D-Fructose 1-phosphate <=> Glycerone phosphate + D-Glyceraldehyde (R02568, EC 4.1.2.13). Catalysed by fructose-bisphosphate aldolase, class II: fbaA.
- D-Fructose 1-phosphate => D-Fructose 1,6-bisphosphate. ATP + D-Fructose 1-phosphate <=> ADP + D-Fructose 1,6-bisphosphate (R13203, EC 2.7.1.56). Catalysed by 1-phosphofructokinase: LN652_05505.
- D-Fructose => D-Fructose 1-phosphate. Protein N(pi)-phospho-L-histidine + D-Fructose <=> Protein histidine + D-Fructose 1-phosphate (R03232, EC 2.7.1.202). Catalysed by fructose PTS system EIIBC or EIIC component: LN652_05510.
- alpha-D-Glucose <=> D-Fructose (R00878, EC 5.3.1.5). Catalysed by xylose isomerase: xylA (LN652_14370).
- Sorbitol 6-phosphate <=> Sorbose 1-phosphate. Sorbitol 6-phosphate + NADP+ <=> Sorbose 1-phosphate + NADPH + H+ (R03234, EC 1.1.1.-). Catalysed by L-sorbose 1-phosphate reductase: LN652_05490.
- D-Allose 6-phosphate <=> D-Allulose 6-phosphate (R09030, EC 5.3.1.6). Catalysed by ribose 5-phosphate isomerase B: LN652_06995.
- D-Mannitol 1-phosphate <=> D-Fructose 6-phosphate. D-Mannitol 1-phosphate + NAD+ <=> D-Fructose 6-phosphate + NADH + H+ (R00758, EC 1.1.1.17). Catalysed by mannitol-1-phosphate 5-dehydrogenase: LN652_10695.
- Mannitol => D-Mannitol 1-phosphate. Protein N(pi)-phospho-L-histidine + Mannitol <=> Protein histidine + D-Mannitol 1-phosphate (R02704, EC 2.7.1.197). Catalysed by mannitol PTS system EIIA component: LN652_05480; mannitol PTS system EIICBA or EIICB component: LN652_05485.
